Pathway: Inositol phosphate metabolism - Thermaerobacter sp. FW80
KEGG pathway thef00562
Organism: Thermaerobacter sp. FW80 (Prokaryotes > Bacteria > Clostridia > Thermaerobacter)
Genes are placed on KEGG's reference pathway by orthology. The organism may not use every step.
Class: Metabolism > Carbohydrate metabolism

[Reactions]
* 1D-myo-Inositol 3-phosphate => myo-Inositol. 1D-myo-Inositol 3-phosphate + H2O <=> myo-Inositol + Orthophosphate (R01187, EC 3.1.3.25). Catalysed by myo-inositol-1(or 4)-monophosphatase: E1B22_07480.
* Inositol 1-phosphate => myo-Inositol. Inositol 1-phosphate + H2O <=> myo-Inositol + Orthophosphate (R01185, EC 3.1.3.25). Catalysed by myo-inositol-1(or 4)-monophosphatase: E1B22_07480.
* Glycerone phosphate => D-Glyceraldehyde 3-phosphate. D-Glyceraldehyde 3-phosphate <=> Glycerone phosphate (R01015, EC 5.3.1.1). Catalysed by triosephosphate isomerase (TIM): E1B22_02960.
* 1D-myo-Inositol 3-phosphate => CDP-1L-myo-inositol. CTP + 1D-myo-Inositol 3-phosphate <=> Diphosphate + CDP-1L-myo-inositol (R09669, EC 2.7.7.74). Catalysed by 1L-myo-inositol 1-phosphate cytidylyltransferase / CDP-L-myo-inositol myo-inositolphosphotransferase: E1B22_04180.
* CDP-1L-myo-inositol + 1D-myo-Inositol 3-phosphate => Bis(1L-myo-inositol)-3,1'-phosphate 1-phosphate. CDP-1L-myo-inositol + 1D-myo-Inositol 3-phosphate <=> CMP + Bis(1L-myo-inositol)-3,1'-phosphate 1-phosphate (R09670, EC 2.7.8.34). Catalysed by 1L-myo-inositol 1-phosphate cytidylyltransferase / CDP-L-myo-inositol myo-inositolphosphotransferase: E1B22_04180.
* myo-Inositol 4-phosphate => myo-Inositol. myo-Inositol 4-phosphate + H2O <=> myo-Inositol + Orthophosphate (R01186, EC 3.1.3.25). Catalysed by myo-inositol-1(or 4)-monophosphatase: E1B22_07480.
* D-Glucose 6-phosphate <=> 1D-myo-Inositol 3-phosphate (R07324, EC 5.5.1.4). Catalysed by myo-inositol-1-phosphate synthase: E1B22_04175.
